EMBL GEMs Negativibacillus massiliensis Marseille P3213: Nucleotide Salvage Pathway
Organism: Negativibacillus massiliensis Marseille P3213
83 reactions and 40 genes.
The model file names no subsystems; reactions are grouped by the subsystem or pathway that their identifiers have in BiGG, VMH, KEGG or MetaCyc, so a group may be only a fragment of its pathway.

1. Adenylate kinase, EC 2.7.4.3
   AMP + ATP ⇌ 2 ADP  (cytosol)
   Genes: BQ5375_RS05410 [WP_022132086_1]

2. Adentylate kinase (GTP), EC 2.7.4.4
   AMP + GTP ⇌ ADP + GDP  (cytosol)
   Genes: BQ5375_RS05410 [WP_022132086_1]

3. Adenylate cyclase, EC 4.6.1.1
   ATP → CAMP + Diphosphate  (cytosol)

4. 3',5'-cyclic-nucleotide phosphodiesterase, EC 3.1.4.53
   CAMP + H2O → AMP + H+  (cytosol)
   Genes: WP_083687621.1

5. Adenosine kinase, EC 2.7.1.74
   Adenosine + ATP → ADP + AMP + H+  (cytosol)
   Genes: BQ5375_RS05410 [WP_022132086_1]

6. Ap4A synthetase, EC 2.7.7
   2 ATP + H+ → P1,P4-Bis(5'-adenosyl) tetraphosphate + Diphosphate  (cytosol)
   Genes: lysS [WP_022132331_1]

7. Ap4A hydrolase, EC 3.6.1.41
   P1,P4-Bis(5'-adenosyl) tetraphosphate + H2O → 2 ADP + 2 H+  (cytosol)
   Genes: BQ5375_RS07120 [WP_022131901_1]

8. ATP amine hydrolysis (spontaneous), EC 3.5.4.18
   ATP + H+ + H2O → ITP + Ammonium  (cytosol)
   Genes: none (spontaneous)

9. Adentylate kinase (ITP)
   AMP + ITP ⇌ ADP + IDP  (cytosol)
   Genes: BQ5375_RS05410 [WP_022132086_1]

10. Nucleoside-triphosphatase (ITP), EC 3.6.1.5
   H2O + ITP → H+ + IDP + Phosphate  (cytosol)
   Genes: WP_083687646.1

11. Nucleoside triphosphate pyrophosphorylase (itp), EC 3.6.1.8
   H2O + ITP → H+ + IMP + Diphosphate  (cytosol)
   Genes: rdgB [WP_022132725_1] or mazG [WP_076918101_1]

12. Cytosine deaminase, EC 3.5.4.1
   Cytosine + H+ + H2O → Ammonium + Uracil  (cytosol)
   Genes: tadA [WP_022132095_1]

13. Deoxyuridine phosphorylase, EC 2.4.2.4
   Deoxyuridine + Phosphate ⇌ 2-Deoxy-D-ribose 1-phosphate + Uracil  (cytosol)
   Genes: deoD [WP_022131673_1] or BQ5375_RS05520 [WP_076917544_1]

14. Purine-nucleoside phosphorylase (Deoxyadenosine), EC 2.4.2.1
   Deoxyadenosine + Phosphate ⇌ 2-Deoxy-D-ribose 1-phosphate + Adenine  (cytosol)
   Genes: deoD [WP_022131673_1]

15. Purine-nucleoside phosphorylase (Deoxyguanosine), EC 2.4.2.4
   Deoxyguanosine + Phosphate ⇌ 2-Deoxy-D-ribose 1-phosphate + Guanine  (cytosol)
   Genes: deoD [WP_022131673_1]

16. Purine-nucleoside phosphorylase (Deoxyinosine), EC 2.4.2.4
   Deoxyinosine + Phosphate ⇌ 2-Deoxy-D-ribose 1-phosphate + Hypoxanthine  (cytosol)
   Genes: deoD [WP_022131673_1]

17. Thymidine phosphorylase, EC 2.4.2.4
   Phosphate + Thymidine ⇌ 2-Deoxy-D-ribose 1-phosphate + Thymine  (cytosol)
   Genes: BQ5375_RS05520 [WP_076917544_1]

18. Hypoxanthine dehydrogenase, EC 1.17.1.4
   H2O + Hypoxanthine + NAD+ → H+ + NADH + Xanthine  (cytosol)
   Genes: BQ5375_RS07440 [WP_022132462_1] or BQ5375_RS02035 [WP_076917337_1]

19. Purine-nucleoside phosphorylase (Xanthosine), EC 2.4.2.1
   Phosphate + Xanthosine ⇌ Alpha-D-Ribose 1-phosphate + Xanthine  (cytosol)
   Genes: deoD [WP_022131673_1]

20. Purine-nucleoside phosphorylase (Adenosine), EC 2.4.2.1
   Adenosine + Phosphate ⇌ Adenine + Alpha-D-Ribose 1-phosphate  (cytosol)
   Genes: deoD [WP_022131673_1]

21. Adenine deaminase, EC 3.5.4.2
   Adenine + H+ + H2O → Hypoxanthine + Ammonium  (cytosol)
   Genes: iadA [WP_022132722_1]

22. Hypoxanthine phosphoribosyltransferase (Hypoxanthine), EC 2.4.2.8
   Hypoxanthine + 5-Phospho-alpha-D-ribose 1-diphosphate → IMP + Diphosphate  (cytosol)
   Genes: hpt [WP_022133103_1]

23. Purine-nucleoside phosphorylase (Inosine), EC 2.4.2.15
   Inosine + Phosphate ⇌ Hypoxanthine + Alpha-D-Ribose 1-phosphate  (cytosol)
   Genes: deoD [WP_022131673_1]

24. Purine-nucleoside phosphorylase (Guanosine), EC 2.4.2.15
   Guanosine + Phosphate ⇌ Guanine + Alpha-D-Ribose 1-phosphate  (cytosol)
   Genes: deoD [WP_022131673_1]

25. Guanine phosphoribosyltransferase, EC 2.4.2.8
   Guanine + 5-Phospho-alpha-D-ribose 1-diphosphate → GMP + Diphosphate  (cytosol)
   Genes: hpt [WP_022133103_1] or BQ5375_RS13040 [WP_022133609_1]

26. Guanylate kinase (GMP:ATP), EC 2.7.4.8
   ATP + GMP ⇌ ADP + GDP  (cytosol)
   Genes: gmk [WP_022131511_1]

27. Pyrimidine-nucleoside phosphorylase (uracil), EC 2.4.2.3
   Phosphate + Uridine ⇌ Alpha-D-Ribose 1-phosphate + Uracil  (cytosol)
   Genes: BQ5375_RS05520 [WP_076917544_1]

28. Uracil phosphoribosyltransferase, EC 2.4.2.9
   5-Phospho-alpha-D-ribose 1-diphosphate + Uracil → Diphosphate + UMP  (cytosol)
   Genes: upp [WP_022133187_1] or pyrR [WP_076918162_1]

29. 5'-nucleotidase (UMP), EC 3.1.3.5
   H2O + UMP → Phosphate + Uridine  (cytosol)
   Genes: BQ5375_RS05975 [WP_022132160_1]

30. Uridine kinase  ATPUridine, EC 2.7.1.48
   ATP + Uridine → ADP + H+ + UMP  (cytosol)
   Genes: BQ5375_RS06685 [WP_022131869_1]

31. UMP kinase, EC 2.7.4.4
   ATP + UMP ⇌ ADP + UDP  (cytosol)
   Genes: pyrH [WP_076917920_1] or cmk [WP_076918079_1]

32. Uridine kinase (GTP:Uridine), EC 2.7.1.48
   GTP + Uridine → GDP + H+ + UMP  (cytosol)
   Genes: BQ5375_RS06685 [WP_022131869_1]

33. Adenine phosphoribosyltransferase, EC 2.4.2.8
   Adenine + 5-Phospho-alpha-D-ribose 1-diphosphate → AMP + Diphosphate  (cytosol)
   Genes: BQ5375_RS13040 [WP_022133609_1]

34. Xanthine dehydrogenase, EC 1.17.1.4
   H2O + NAD+ + Xanthine → H+ + NADH + Urate  (cytosol)
   Genes: BQ5375_RS07440 [WP_022132462_1] or BQ5375_RS02035 [WP_076917337_1]

35. Xanthine phosphoribosyltransferase, EC 2.4.2.8
   5-Phospho-alpha-D-ribose 1-diphosphate + Xanthine → Diphosphate + Xanthosine 5'-phosphate  (cytosol)
   Genes: BQ5375_RS05515 [WP_076917543_1]

36. Cytidine deaminase, EC 3.5.4.5
   Cytidine + H+ + H2O → Ammonium + Uridine  (cytosol)
   Genes: cdd [WP_022131671_1]

37. Cytidine kinase (GTP), EC 2.7.1.48
   Cytidine + GTP → CMP + GDP + H+  (cytosol)
   Genes: BQ5375_RS06685 [WP_022131869_1]

38. Cytidylate kinase (CMP), EC 2.7.4.25
   ATP + CMP ⇌ ADP + CDP  (cytosol)
   Genes: pyrH [WP_076917920_1] or cmk [WP_076918079_1]

39. Nucleoside-diphosphate kinase (ATP:CDP), EC 2.7.4.6
   ATP + CDP ⇌ ADP + CTP  (cytosol)
   Genes: BQ5375_RS05410 [WP_022132086_1]

40. Nucleoside-triphosphatase (CTP), EC 3.6.1.5
   CTP + H2O → CDP + H+ + Phosphate  (cytosol)
   Genes: WP_083687646.1

41. Ribonucleoside-diphosphate reductase (CDP), EC 1.17.4.1
   CDP + Reduced thioredoxin → DCDP + H2O + Oxidized thioredoxin  (cytosol)
   Genes: trxA [WP_022132200_1]

42. Cytidylate kinase (dCMP), EC 2.7.4.25
   ATP + DCMP ⇌ ADP + DCDP  (cytosol)
   Genes: pyrH [WP_076917920_1] or cmk [WP_076918079_1]

43. Nucleoside-diphosphate kinase (ATP:dCDP), EC 2.7.4.6
   ATP + DCDP ⇌ ADP + DCTP  (cytosol)
   Genes: BQ5375_RS05410 [WP_022132086_1]

44. DCTP deaminase, EC 3.5.4.13
   DCTP + H+ + H2O → DUTP + Ammonium  (cytosol)
   Genes: dcd [WP_022133253_1]

45. DUTP diphosphatase, EC 3.6.1.23
   DUTP + H2O → DUMP + H+ + Diphosphate  (cytosol)
   Genes: dut [WP_022132113_1]

46. 5'-nucleotidase (dUMP), EC 3.1.3.89
   DUMP + H2O → Deoxyuridine + Phosphate  (cytosol)
   Genes: BQ5375_RS05975 [WP_022132160_1]

47. Thymidylate synthase, EC 2.1.1.45
   DUMP + 5,10-Methylenetetrahydrofolate → 7,8-Dihydrofolate + DTMP  (cytosol)
   Genes: thyX [WP_022131757_1]

48. DTMP kinase, EC 2.7.4.9
   ATP + DTMP ⇌ ADP + DTDP  (cytosol)
   Genes: BQ5375_RS10510 [WP_022131756_1]

49. Nucleoside-diphosphate kinase (ATP:dTDP), EC 2.7.4.6
   ATP + DTDP ⇌ ADP + DTTP  (cytosol)
   Genes: BQ5375_RS05410 [WP_022132086_1]

50. Nucleoside triphosphate pyrophosphorylase (dttp), EC 3.6.1.19
   DTTP + H2O → DTMP + H+ + Diphosphate  (cytosol)
   Genes: mazG [WP_076918101_1]

51. 5'-nucleotidase (dTMP), EC 3.1.3.89
   DTMP + H2O → Phosphate + Thymidine  (cytosol)
   Genes: BQ5375_RS05975 [WP_022132160_1]

52. Uridylate kinase (dUMP), EC 2.7.4.9
   ATP + DUMP ⇌ ADP + DUDP  (cytosol)
   Genes: pyrH [WP_076917920_1] or cmk [WP_076918079_1]

53. Nucleoside-diphosphate kinase (ATP:dUDP), EC 2.7.4.6
   ATP + DUDP ⇌ ADP + DUTP  (cytosol)
   Genes: BQ5375_RS05410 [WP_022132086_1]

54. Nucleoside triphosphate pyrophosphorylase (dctp), EC 3.6.1.65
   DCTP + H2O → DCMP + H+ + Diphosphate  (cytosol)
   Genes: BQ5375_RS05495 [WP_076917593_1] or mazG [WP_076918101_1]

55. Nucleoside triphosphate pyrophosphorylase (ctp), EC 3.6.1.8
   CTP + H2O → CMP + H+ + Diphosphate  (cytosol)
   Genes: BQ5375_RS05495 [WP_076917593_1] or mazG [WP_076918101_1]

56. Ribonucleoside triphosphate reductase  CTP, EC 1.17.4.2
   CTP + Reduced thioredoxin → DCTP + H2O + Oxidized thioredoxin  (cytosol)
   Genes: BQ5375_RS03445 [WP_022132022_1]

57. Diguanylate cyclase
   2 GTP → 2 Diphosphate + Cyclic diguanosine monophosphate  (cytosol)
   Genes: BQ5375_RS02995 [WP_022131452_1] or BQ5375_RS11425 [WP_022132891_1] or BQ5375_RS09635 [WP_076917781_1] or WP_083687538.1 or WP_083687542.1 or WP_083687621.1

58. GTP amine hydrolysis (spontaneous)
   GTP + H+ + H2O → Ammonium + XTP  (cytosol)
   Genes: none (spontaneous)

59. Nucleoside triphosphate pyrophosphorylase (xtp), EC 3.6.1.66
   H2O + XTP → H+ + Diphosphate + Xanthosine 5'-phosphate  (cytosol)
   Genes: rdgB [WP_022132725_1]

60. Linear diguanylate phosphodiesterase
   H2O + 5-Phosphoguanylyl(3->5)guanosine → 2 GMP + H+  (cytosol)

61. Nucleoside-diphosphate kinase (ATP:GDP), EC 2.7.4.6
   ATP + GDP ⇌ ADP + GTP  (cytosol)
   Genes: BQ5375_RS05410 [WP_022132086_1]

62. Nucleoside-diphosphate kinase (ATP:UDP), EC 2.7.4.6
   ATP + UDP ⇌ ADP + UTP  (cytosol)
   Genes: BQ5375_RS05410 [WP_022132086_1]

63. Nucleoside triphosphate pyrophosphorylase (utp), EC 3.6.1.8
   H2O + UTP → H+ + Diphosphate + UMP  (cytosol)
   Genes: mazG [WP_076918101_1]

64. Ribonucleoside triphosphate reductase  UTP, EC 1.17.4.2
   Reduced thioredoxin + UTP → DUTP + H2O + Oxidized thioredoxin  (cytosol)
   Genes: BQ5375_RS03445 [WP_022132022_1]

65. Nicotinate-nucleotide adenylyltransferase, EC 2.7.7.18
   ATP + H+ + Nicotinate D-ribonucleotide ⇌ Deamino-NAD+ + Diphosphate  (cytosol)
   Genes: nadD [WP_076917773_1]

66. Nucleoside-triphosphatase (GTP), EC 3.6.5.6
   GTP + H2O → GDP + H+ + Phosphate  (cytosol)
   Genes: WP_083687646.1

67. Nucleoside triphosphate pyrophosphorylase (gtp), EC 3.6.1.8
   GTP + H2O → GMP + H+ + Diphosphate  (cytosol)
   Genes: BQ5375_RS06845 [WP_022132309_1] or mazG [WP_076918101_1]

68. Nucleoside triphosphate pyrophosphorylase (atp), EC 3.6.1.8
   ATP + H2O → AMP + H+ + Diphosphate  (cytosol)
   Genes: mazG [WP_076918101_1]

69. Ribonucleoside-diphosphate reductase (ADP), EC 1.17.4.1
   ADP + Reduced thioredoxin → DADP + H2O + Oxidized thioredoxin  (cytosol)
   Genes: trxA [WP_022132200_1]

70. Deoxyadenylate kinase, EC 2.7.4.3
   ATP + DAMP ⇌ ADP + DADP  (cytosol)
   Genes: BQ5375_RS05410 [WP_022132086_1] or BQ5375_RS10665 [WP_076917902_1]

71. Nucleoside-diphosphate kinase (ATP:dADP), EC 2.7.4.6
   ATP + DADP ⇌ ADP + DATP  (cytosol)
   Genes: BQ5375_RS05410 [WP_022132086_1]

72. DATP amine hydrolysis (spontaneous)
   DATP + H+ + H2O → DITP + Ammonium  (cytosol)
   Genes: none (spontaneous)

73. Nucleoside triphosphate pyrophosphorylase (ditp), EC 3.6.1.66
   DITP + H2O → DIMP + H+ + Diphosphate  (cytosol)
   Genes: rdgB [WP_022132725_1] or mazG [WP_076918101_1]

74. 5'-nucleotidase (dIMP)
   DIMP + H2O → Deoxyinosine + Phosphate  (cytosol)

75. Nucleoside triphosphate pyrophosphorylase (datp), EC 3.6.1.19
   DATP + H2O → DAMP + H+ + Diphosphate  (cytosol)
   Genes: mazG [WP_076918101_1]

76. Ribonucleoside-diphosphate reductase (GDP), EC 1.17.4.1
   GDP + Reduced thioredoxin → DGDP + H2O + Oxidized thioredoxin  (cytosol)
   Genes: trxA [WP_022132200_1]

77. Deoxyguanylate kinase (dGMP:ATP), EC 2.7.4.8
   ATP + DGMP ⇌ ADP + DGDP  (cytosol)
   Genes: gmk [WP_022131511_1]

78. Nucleoside-diphosphate kinase (ATP:dGDP), EC 2.7.4.6
   ATP + DGDP ⇌ ADP + DGTP  (cytosol)
   Genes: BQ5375_RS05410 [WP_022132086_1]

79. Nucleoside triphosphate pyrophosphorylase (dgtp), EC 3.6.1.19
   DGTP + H2O → DGMP + H+ + Diphosphate  (cytosol)
   Genes: BQ5375_RS06845 [WP_022132309_1] or mazG [WP_076918101_1]

80. Nucleoside triphosphate tripolyhydrolase, EC 3.1.5.1
   DGTP + H2O → Deoxyguanosine + Inorganic triphosphate  (cytosol)
   Genes: BQ5375_RS03950 [WP_022131703_1]

81. Ribonucleoside-diphosphate reductase (UDP), EC 1.17.4.1
   Reduced thioredoxin + UDP → DUDP + H2O + Oxidized thioredoxin  (cytosol)
   Genes: trxA [WP_022132200_1]

82. Ribonucleoside triphosphate reductase  ATP, EC 1.17.4.2
   ATP + Reduced thioredoxin → DATP + H2O + Oxidized thioredoxin  (cytosol)
   Genes: BQ5375_RS03445 [WP_022132022_1]

83. Ribonucleoside triphosphate reductase  GTP, EC 1.17.4.2
   GTP + Reduced thioredoxin → DGTP + H2O + Oxidized thioredoxin  (cytosol)
   Genes: BQ5375_RS03445 [WP_022132022_1]

Genes: iadA, BQ5375_RS05410, BQ5375_RS13040, BQ5375_RS07120, lysS, tadA, cdd, BQ5375_RS06685, pyrH, cmk, BQ5375_RS10665, dcd, gmk, BQ5375_RS02995, BQ5375_RS11425, BQ5375_RS09635, WP_083687538.1, WP_083687542.1, WP_083687621.1, BQ5375_RS10510, deoD, BQ5375_RS05520, dut, hpt, BQ5375_RS07440, BQ5375_RS02035, nadD, BQ5375_RS05975, WP_083687646.1, BQ5375_RS06845, mazG, rdgB, BQ5375_RS05495, BQ5375_RS03950, trxA, BQ5375_RS03445, thyX, upp, pyrR, BQ5375_RS05515